Cysteine and methionine metabolism - Methylomusa anaerophila
KEGG pathway mana00270
Organism: Methylomusa anaerophila (Prokaryotes > Bacteria > other Bacillota > Methylomusa)
Derived from the reference map by orthology, which does not show that the pathway is active here.
Class: Metabolism > Amino acid metabolism

Cysteine and methionine are sulfur-containing amino acids. Cysteine is synthesized from serine through different pathways in different organism groups. In bacteria and plants, cysteine is converted from serine (via acetylserine) by transfer of hydrogen sulfide. In animals, methionine-derived homocysteine is used as sulfur source and its condensation product with serine (cystathionine) is converted to cysteine. Cysteine is metabolized to pyruvate in multiple routes. Methionine is an essential amino acid, which animals cannot synthesize. In bacteria and plants, methionine is synthesized from aspartate. S-Adenosylmethionine (SAM), synthesized from methionine and ATP, is a methyl group donor in many important transfer reactions including DNA methylation for regulation of gene expression. SAM may also be used to regenerate methionine in the methionine salvage pathway.

Methionine biosynthesis, aspartate => homoserine => methionine (module M00017, complete in this genome):
1) L-Aspartate => 4-Phospho-L-aspartate. ATP + L-Aspartate <=> ADP + 4-Phospho-L-aspartate (R00480, EC 2.7.2.4). Catalysed by aspartate kinase: lysC (MAMMFC1_03334), ask (MAMMFC1_03830).
2) 4-Phospho-L-aspartate => L-Aspartate 4-semialdehyde. L-Aspartate 4-semialdehyde + Orthophosphate + NADP+ <=> 4-Phospho-L-aspartate + NADPH + H+ (R02291, EC 1.2.1.11). Catalysed by aspartate-semialdehyde dehydrogenase: asd (MAMMFC1_03831).
3) L-Aspartate 4-semialdehyde <=> L-Homoserine. L-Homoserine + NAD+ <=> L-Aspartate 4-semialdehyde + NADH + H+ (R01773, EC 1.1.1.3). Catalysed by homoserine dehydrogenase: hom (MAMMFC1_03692). Alternatively: L-Homoserine + NADP+ <=> L-Aspartate 4-semialdehyde + NADPH + H+ (R01775, EC 1.1.1.3). Catalysed by homoserine dehydrogenase: hom.
4) L-Homoserine <=> O-Succinyl-L-homoserine. Succinyl-CoA + L-Homoserine <=> CoA + O-Succinyl-L-homoserine (R01777, EC 2.3.1.46). Catalysed by homoserine O-succinyltransferase/O-acetyltransferase: metA (MAMMFC1_02595).
5) O-Succinyl-L-homoserine => L-Cystathionine. O-Succinyl-L-homoserine + L-Cysteine <=> L-Cystathionine + Succinate (R03260, EC 2.5.1.48). Catalysed by cystathionine gamma-synthase: mccB (MAMMFC1_04120).
6) From the product of step 3: L-Homoserine => O-Phospho-L-homoserine. ATP + L-Homoserine <=> ADP + O-Phospho-L-homoserine (R01771, EC 2.7.1.39). Catalysed by homoserine kinase: thrB (MAMMFC1_03693).
7) O-Phospho-L-homoserine => L-Cystathionine. Reaction R13363. No gene is listed for this step.
8) L-Cystathionine => L-Homocysteine. L-Cystathionine + H2O <=> L-Homocysteine + Ammonia + Pyruvate (R01286, EC 4.4.1.13). Catalysed by cysteine-S-conjugate beta-lyase: metC_2 (MAMMFC1_04210); cysteine-S-conjugate beta-lyase: patB_2 (MAMMFC1_00213), patB_3 (MAMMFC1_00244).
9) L-Homocysteine => L-Methionine. 5-Methyltetrahydrofolate + L-Homocysteine <=> Tetrahydrofolate + L-Methionine (R00946, EC 2.1.1.13). Catalysed by 5-methyltetrahydrofolate--homocysteine methyltransferase: metH_2 (MAMMFC1_01236).

Methionine degradation (module M00035, complete in this genome):
1) L-Methionine => S-Adenosyl-L-methionine. Orthophosphate + Diphosphate + S-Adenosyl-L-methionine <=> ATP + L-Methionine + H2O (R00177, EC 2.5.1.6). Catalysed by S-adenosylmethionine synthetase: metK_1 (MAMMFC1_00338), metK_2 (MAMMFC1_03734).
2) S-Adenosyl-L-methionine => S-Adenosyl-L-homocysteine. S-Adenosyl-L-methionine + DNA cytosine <=> S-Adenosyl-L-homocysteine + 5-Methylcytosine in DNA (R04858, EC 2.1.1.37). Catalysed by DNA (cytosine-5)-methyltransferase 1: hhaIM_1 (MAMMFC1_01746), hhaIM_2 (MAMMFC1_03115).
3) S-Adenosyl-L-homocysteine => L-Homocysteine. S-Adenosyl-L-homocysteine + H2O <=> Adenosine + L-Homocysteine (R00192, EC 3.13.2.1). Catalysed by adenosylhomocysteinase: ahcY (MAMMFC1_03776).
4) L-Serine + L-Homocysteine => L-Cystathionine. L-Serine + L-Homocysteine <=> L-Cystathionine + H2O (R01290, EC 4.2.1.22). Catalysed by cystathionine beta-synthase: cbs (MAMMFC1_00304).

Cysteine biosynthesis, serine => cysteine (module M00021, complete in this genome):
1) L-Serine <=> O-Acetyl-L-serine. L-Serine + Acetyl-CoA <=> O-Acetyl-L-serine + CoA (R00586, EC 2.3.1.30). Catalysed by serine O-acetyltransferase: cysE_1 (MAMMFC1_00086), cysE_2 (MAMMFC1_02006).
2) O-Acetyl-L-serine + Hydrogen sulfide => L-Cysteine. O-Acetyl-L-serine + Hydrogen sulfide <=> L-Cysteine + Acetate (R00897, EC 2.5.1.47). Catalysed by cysteine synthase: cysK1_1 (MAMMFC1_00132), cysK1_2 (MAMMFC1_04119).

Further reactions:
* S-Adenosyl-L-methionine => S-Adenosylmethioninamine. S-Adenosyl-L-methionine + H+ <=> S-Adenosylmethioninamine + CO2 (R00178, EC 4.1.1.50). Catalysed by S-adenosylmethionine decarboxylase: speD (MAMMFC1_01874), speH (MAMMFC1_01990).
* S-Adenosylmethioninamine => 5'-Methylthioadenosine. S-Adenosylmethioninamine + Putrescine <=> 5'-Methylthioadenosine + Spermidine (R01920, EC 2.5.1.16). Catalysed by spermidine synthase: speE (MAMMFC1_00680).
* 5'-Methylthioadenosine => S-Methyl-5-thio-D-ribose 1-phosphate. 5'-Methylthioadenosine + Orthophosphate <=> Adenine + S-Methyl-5-thio-D-ribose 1-phosphate (R01402, EC 2.4.2.28). Catalysed by purine-nucleoside/S-methyl-5'-thioadenosine phosphorylase / adenosine deaminase: MAMMFC1_03704.
* S-Methyl-5-thio-D-ribose 1-phosphate <=> S-Methyl-5-thio-D-ribulose 1-phosphate (R04420, EC 5.3.1.23). Catalysed by methylthioribose-1-phosphate isomerase: mtnA (MAMMFC1_03775).
* L-Cystathionine <=> L-Cysteine. L-Cystathionine + H2O <=> L-Cysteine + Ammonia + 2-Oxobutanoate (R01001, EC 4.4.1.1). Catalysed by cystathionine gamma-lyase: metC_1 (MAMMFC1_00303).
* Methanethiol => L-Methionine. O-Acetyl-L-homoserine + Methanethiol <=> L-Methionine + Acetate (R00651, EC 2.5.1.49). Catalysed by O-acetylhomoserine (thiol)-lyase: mdeA_1 (MAMMFC1_00125), mdeA_2 (MAMMFC1_01598), mdeA_3 (MAMMFC1_02614).
* 5'-Methylthioadenosine => 5'-S-Methyl-5'-thioinosine. 5'-Methylthioadenosine + H2O <=> 5'-S-Methyl-5'-thioinosine + Ammonia (R09660, EC 3.5.4.31). Catalysed by 5-methylthioadenosine/S-adenosylhomocysteine deaminase: mtaD (MAMMFC1_03778).
* S-Inosyl-L-homocysteine => S-Adenosyl-L-homocysteine. S-Adenosyl-L-homocysteine + H2O <=> S-Inosyl-L-homocysteine + Ammonia (R00193, EC 3.5.4.28). Catalysed by 5-methylthioadenosine/S-adenosylhomocysteine deaminase: mtaD.
* L-Homoserine => O-Acetyl-L-homoserine. Acetyl-CoA + L-Homoserine <=> CoA + O-Acetyl-L-homoserine (R01776, EC 2.3.1.31). Catalysed by homoserine O-succinyltransferase/O-acetyltransferase: metA.
* O-Acetyl-L-homoserine => L-Homocysteine. O-Acetyl-L-homoserine + Hydrogen sulfide <=> L-Homocysteine + Acetate (R01287, EC 2.5.1.49). Catalysed by O-acetylhomoserine (thiol)-lyase: mdeA_1, mdeA_2, mdeA_3.
* O-Acetyl-L-homoserine => L-Homocysteine. O-Acetyl-L-homoserine + Thiosulfate + Thioredoxin + H+ <=> L-Homocysteine + Sulfite + Thioredoxin disulfide + Acetate (R02026). Catalysed by cystathionine gamma-synthase: mccB; O-acetylhomoserine (thiol)-lyase: mdeA_1, mdeA_2, mdeA_3.
* O-Acetyl-L-homoserine => L-Cystathionine. O-Acetyl-L-homoserine + L-Cysteine <=> L-Cystathionine + Acetate (R03217, EC 2.5.1.48). Catalysed by cystathionine gamma-synthase: mccB.
* O-Succinyl-L-homoserine => 2-Oxobutanoate. O-Succinyl-L-homoserine + H2O <=> 2-Oxobutanoate + Succinate + Ammonia (R00999, EC 2.5.1.48). Catalysed by cystathionine gamma-synthase: mccB.
* 2-Oxobutanoate <=> (S)-2-Aminobutanoate. (S)-2-Aminobutanoate + 2-Oxoglutarate <=> 2-Oxobutanoate + L-Glutamate (R10991, EC 2.6.1.42). Catalysed by branched-chain amino acid aminotransferase: ilvE (MAMMFC1_00456), ilvK (MAMMFC1_02107).
* O-Succinyl-L-homoserine => L-Homocysteine. O-Succinyl-L-homoserine + Hydrogen sulfide <=> L-Homocysteine + Succinate (R01288, EC 2.5.1.48). Catalysed by cystathionine gamma-synthase: mccB.
* L-Cysteine <=> Pyruvate. L-Cysteine + H2O <=> Hydrogen sulfide + Pyruvate + Ammonia (R00782, EC 4.4.1.1, 4.4.1.13). Catalysed by cystathionine gamma-lyase: metC_1; cysteine-S-conjugate beta-lyase: metC_2; cysteine-S-conjugate beta-lyase: patB_2, patB_3.
* 3-Sulfino-L-alanine <=> L-Alanine + Sulfur dioxide (R00863, EC 4.1.1.12). Catalysed by aspartate 4-decarboxylase: asD (MAMMFC1_00109).
* 3-Sulfino-L-alanine => 3-Sulfinylpyruvate. 3-Sulfino-L-alanine + 2-Oxoglutarate <=> 3-Sulfinylpyruvate + L-Glutamate (R02619, EC 2.6.1.1). Catalysed by aspartate aminotransferase: MAMMFC1_00528, MAMMFC1_00915.
* L-Cysteine <=> Mercaptopyruvate. L-Cysteine + 2-Oxoglutarate <=> Mercaptopyruvate + Glutamate (R00896, EC 2.6.1.1). Catalysed by aspartate aminotransferase: MAMMFC1_00528, MAMMFC1_00915.
* L-Cysteate <=> 3-Sulfopyruvate. L-Cysteate + 2-Oxoglutarate <=> 3-Sulfopyruvate + L-Glutamate (R02433, EC 2.6.1.1). Catalysed by aspartate aminotransferase: MAMMFC1_00528, MAMMFC1_00915.
* L-Cystine => Thiocysteine. L-Cystine + H2O <=> Pyruvate + Ammonia + Thiocysteine (R02408, EC 4.4.1.1, 4.4.1.13). Catalysed by cystathionine gamma-lyase: metC_1; cysteine-S-conjugate beta-lyase: metC_2; cysteine-S-conjugate beta-lyase: patB_2, patB_3.
* O-Phospho-L-serine <=> 3-Phosphonooxypyruvate. O-Phospho-L-serine + 2-Oxoglutarate <=> 3-Phosphonooxypyruvate + L-Glutamate (R04173, EC 2.6.1.52). Catalysed by phosphoserine aminotransferase: serC (MAMMFC1_01634).
* 3-Phosphonooxypyruvate <=> 3-Phospho-D-glycerate. 3-Phospho-D-glycerate + NAD+ <=> 3-Phosphonooxypyruvate + NADH + H+ (R01513, EC 1.1.1.95). Catalysed by D-3-phosphoglycerate dehydrogenase / 2-oxoglutarate reductase: serA (MAMMFC1_02686).
* O-Phospho-L-serine => L-Cysteine. O-Phospho-L-serine + Hydrogen sulfide <=> L-Cysteine + Orthophosphate (R07274, EC 2.5.1.47). Catalysed by cysteine synthase: cysK1_1, cysK1_2.

Compounds on the reference map, across all species:
S-Adenosyl-L-methionine; S-Adenosyl-L-homocysteine; Pyruvate; L-Alanine; L-Aspartate; Glutathione; Sulfate; L-Serine; L-Methionine; Sulfite; L-Cysteine; 2-Oxobutanoate; L-Homocysteine; 5'-Methylthioadenosine; 3-Phospho-D-glycerate; L-Homoserine; Hydrogen sulfide; Methanethiol; L-Aspartate 4-semialdehyde; L-Cystine; L-Cysteate; 3-Sulfino-L-alanine; D-Cysteine; Mercaptopyruvate; O-Acetyl-L-serine; O-Phospho-L-serine; O-Acetyl-L-homoserine; O-Phospho-L-homoserine; O-Succinyl-L-homoserine; S-Adenosylmethioninamine; 4-Methylthio-2-oxobutanoic acid; 1-Aminocyclopropane-1-carboxylate; L-Homocystine; Thiocysteine; Dehydroalanine; L-Cystathionine; (S)-2-Aminobutanoate; L-Methionine S-oxide; 4-Phospho-L-aspartate; 5-Methylthio-D-ribose; N-Formylmethionine; 3-Phosphonooxypyruvate; S-Inosyl-L-homocysteine; S-Ribosyl-L-homocysteine; S-Methyl-5-thio-D-ribose 1-phosphate; S-Methyl-5-thio-D-ribulose 1-phosphate; Nicotianamine; Aminoacyl-L-methionine; S-Glutathionyl-L-cysteine; 3-Sulfinylpyruvate; 3-Sulfopyruvate; 3-Mercaptolactate; S-Sulfo-L-cysteine; Ethylene; 3-(Methylthio)propanoate; Sulfur dioxide; 1-Deoxy-D-xylulose 5-phosphate; HSO3-; (S)-3-Sulfolactate; (2R)-3-Sulfolactate; 1,2-Dihydroxy-5-(methylthio)pent-1-en-3-one; 2,3-Diketo-5-methylthiopentyl-1-phosphate; 2-Hydroxy-3-keto-5-methylthiopentenyl-1-phosphate; N-Acyl-L-homoserine lactone; 5'-S-Methyl-5'-thioinosine; gamma-L-Glutamyl-L-2-aminobutyrate; Ophthalmate; S-Methyl-1-thio-D-xylulose 5-phosphate

Modules complete in this genome:
* Cysteine biosynthesis, serine => cysteine (M00021)
* Methionine degradation (M00035)
* Cysteine biosynthesis, homocysteine + serine => cysteine (M00338)
* Methionine biosynthesis, aspartate => homoserine => methionine (M00017)

Related pathways:
* Glycolysis / Gluconeogenesis; Alanine, aspartate and glutamate metabolism; Glycine, serine and threonine metabolism; Valine, leucine and isoleucine biosynthesis; Taurine and hypotaurine metabolism; Glutathione metabolism; Pyruvate metabolism; Propanoate metabolism; Pantothenate and CoA biosynthesis; Terpenoid backbone biosynthesis; Sulfur metabolism
